Vitamin B6 metabolism in Paraclostridium dentum
Subsystem of 2662455.3 (emmamglass/ProbioticsAndWomensHealth), a genome-scale metabolic model of Paraclostridium dentum. It holds 6 reactions and 4 genes.
The model file names no subsystems; reactions are grouped by the subsystem or pathway that their identifiers have in BiGG, VMH, KEGG or MetaCyc, so a group may be only a fragment of its pathway.
Identifiers like barb:AOA66_1099 are KEGG genes, often of other species, which seem to stand in for this genome's matching genes.

reaction | equation | compartment | EC | gene rule | PMID
rxn03446_c: O-Phospho-4-hydroxy-L-threonine phospho-lyase (adding water) | 4-(Phosphonooxy)-threonine + H2O → 4-Hydroxy-L-threonine + Phosphate | cytosol | 4.2.3.1 | barb:AOA66_1099 or tsl:A3L11_05310 | -
rxn38691_c: Rxnbwi-11.D | Pyridoxal + ATP ⇌ Pyridoxal phosphate + ADP + H+ | cytosol | 2.7.1.35 | psor:RSJ16_06920 | -
rxn38692_c: 2.7.1.35 (Plastidal) | Pyridoxol + ATP ⇌ Pyridoxine phosphate + ADP + H+ | cytosol | 2.7.1.-, 2.7.1.35 | psor:RSJ16_06920 | -
rxn38694_c: 2.7.1.35 (Plastidal) | PM + ATP ⇌ Pyridoxamine phosphate + ADP + H+ | cytosol | 2.7.1.35 | psor:RSJ16_06920 | -
rxn03951_c: NAD-dependent threonine 4-phosphate dehydrogenase | NAD + 4-(Phosphonooxy)-threonine ⇌ 2-Amino-3-oxo-4-phosphonooxybutyrate + NADH + H+ | cytosol | 1.1.1.262 | rhj:HZY79_12550 | -
rxn05116_c: rxn05116 | H+ + 2-Amino-3-oxo-4-phosphonooxybutyrate → 3-Amino-2-oxopropyl phosphate + CO2 | cytosol | - | rhj:HZY79_12550 | -

Genes: barb:AOA66_1099, tsl:A3L11_05310, psor:RSJ16_06920, rhj:HZY79_12550